Pyridoxal 5'-phosphate salvage in Schistosoma margrebowiei

Class: Cofactor metabolism. Proteins placed by automatic annotation (unreviewed entries).

Sub-pathway: pyridoxal 5'-phosphate from pyridoxine 5'-phosphate
Step 1 of 1: pyridoxal 5'-phosphate synthase (EC 1.4.3.5). Genes: SMRZ_LOCUS15920 (A0A183MIP5)
  pyridoxine 5'-phosphate + O2 = pyridoxal 5'-phosphate + H2O2 [RHEA:15149]
  pyridoxamine 5'-phosphate + O2 + H2O = pyridoxal 5'-phosphate + H2O2 + NH4(+) [RHEA:15817]

Not placed at a step:
Other members. Genes: SMRZ_LOCUS14387 (A0A183MEB2)
